Carbohydrate-active enzymes of one genome, by CAZy family (locus or protein name [GenBank protein]).
Glycoside Hydrolases (GH) in 41 proteins; GlycosylTransferases (GT) in 41 proteins; Polysaccharide Lyases (PL) in 3 proteins; Carbohydrate Esterases (CE) in 8 proteins; Auxiliary Activitys (AA) in 1 proteins; Carbohydrate-Binding Modules (CBM) in 18 proteins

GH1 (4): C7M20_01212 (LacG) [QHK10088.1]; C7M20_02029 (BglA) [QHK10904.1]; C7M20_03718 (GmuD) [QHK12562.1]; C7M20_00314 (BglC) [QHK09225.1]
GH3 (1): C7M20_00179 (NagZ) [QHK09095.1]
GH4 (3): C7M20_02856 (MelA) [QHK11727.1]; C7M20_03704 (LicH) [QHK12548.1]; C7M20_00797 (GlvA) [QHK09694.1]
GH5+CBM3 (1): C7M20_01842 (EglS) [QHK10718.1]
GH11 (1): C7M20_03513 (XynA) [QHK12357.1]
GH13 (3): C7M20_02966 (MalL) [QHK11812.1]; C7M20_00758 (TreA) [QHK09655.1]; C7M20_00265 (YcdG) [QHK09176.1]
GH13+CBM26 (1): C7M20_00283 (AmyE) [QHK09194.1]
GH16 (1): C7M20_03748 (BglS) [QHK12592.1]
GH23 (2): C7M20_01129 (SlT) [QHK10006.1]; C7M20_01978 [QHK10853.1]
GH26 (1): C7M20_03721 (GmuG) [QHK12565.1]
GH30 (2): C7M20_02028 [QHK10903.1]; C7M20_01846 (XynC) [QHK10722.1]
GH32 (3): C7M20_03659 (ScrB) [QHK12503.1]; C7M20_03320 (SacA) [QHK12164.1]; C7M20_03913 (LevB) [QHK12753.1]
GH43 (2): C7M20_03781 (Abn2) [QHK12625.1]; C7M20_02725 (AbnA) [QHK11596.1]
GH43+CBM6 (1): C7M20_01847 (XynD) [QHK10723.1]
GH43+CBM91 (1): C7M20_01762 (XynB) [QHK10638.1]
GH46 (1): C7M20_03113 (CsN) [QHK11959.1]
GH51 (2): C7M20_02716 (AbfA) [QHK11587.1]; C7M20_02693 (Abf2) [QHK11564.1]
GH53 (1): C7M20_01206 (GanB) [QHK10082.1]
GH68 (1): C7M20_03912 (SacB) [QHK12752.1]
GH73 (4): C7M20_02949 (Lytg_2) [QHK11796.1]; C7M20_01892 (Lytg_1) [QHK10768.1]; C7M20_03430 (LytD) [QHK12274.1]; C7M20_01193 (fragment) [QHK10069.1]
GH126 (1): C7M20_00405 [QHK09316.1]
GH171 (1): C7M20_00178 [QHK09094.1]
GHnc (1): C7M20_00800 (Alge5) [QHK09697.1]
GT1 (3): C7M20_02009 (Oled_2) [QHK10884.1]; C7M20_01225 (Oled_1) [QHK10101.1]; C7M20_00561 (TylcV) [QHK09465.1]
GT2 (15): C7M20_03410 (Tuag_1) [QHK12254.1]; C7M20_03298 (EpsH) [QHK12143.1]; C7M20_03647 (Spsa_2) [QHK12491.1]; C7M20_03426 (Tuag_2) [QHK12270.1]; C7M20_01323 (Suns_2) [QHK10199.1]; C7M20_02053 (Spsa_1) [QHK10928.1]; C7M20_03301 (EpsE) [QHK12146.1]; C7M20_01295 [QHK10171.1]; C7M20_03653 [QHK12497.1]; C7M20_03296 (EpsJ) [QHK12141.1]; C7M20_03435 (WbbL) [QHK12279.1]; C7M20_00709 (HyaD) [QHK09606.1]; C7M20_00408 (IcaA) [QHK09319.1]; C7M20_00829 (CsbB) [QHK09726.1]; C7M20_00716 (Suns_1) [QHK09613.1]
GT4 (7): C7M20_03300 (Epsf_2) [QHK12145.1]; C7M20_03302 (EpsD) [QHK12147.1]; C7M20_03898 (Bsha_2) [QHK12738.1]; C7M20_03901 (MshA) [QHK12741.1]; C7M20_03414 (TuaC) [QHK12258.1]; C7M20_03409 (TuaH) [QHK12253.1]; C7M20_02177 (Bsha_1) [QHK11052.1]
GT8 (1): C7M20_03695 (GspA) [QHK12539.1]
GT26 (1): C7M20_03428 (TagA) [QHK12272.1]
GT28 (2): C7M20_01529 (Murg_1) [QHK10405.1]; C7M20_02120 (UgtP) [QHK10995.1]
GT51 (4): C7M20_02163 (PonA) [QHK11038.1]; C7M20_03599 (PbpG) [QHK12443.1]; C7M20_02991 (PbpD) [QHK11837.1]; C7M20_01002 (PbpF) [QHK09879.1]
GT119 (4): C7M20_03666 (RodA) [QHK12510.1]; C7M20_01528 (Ftsw_2) [QHK10404.1]; C7M20_03504 (Ftsw_3) [QHK12348.1]; C7M20_01491 (Ftsw_1) [QHK10367.1]
GT122 (1): C7M20_03299 (EpsG) [QHK12144.1]
GTnc (3): C7M20_03641 (Murg_2) [QHK12485.1]; C7M20_00708 [QHK09605.1]; C7M20_00710 [QHK09607.1]
PL1 (2): C7M20_03767 (PelB) [QHK12611.1]; C7M20_00726 (PeL) [QHK09623.1]
PL9 (1): C7M20_03379 [QHK12223.1]
CE4 (5): C7M20_01674 (Pdaa_2) [QHK10550.1]; C7M20_00956 (Pgda_2) [QHK09833.1]; C7M20_02521 (PdaC) [QHK11395.1]; C7M20_00155 (Pgda_1) [QHK09082.1]; C7M20_00781 (Pdaa_1) [QHK09678.1]
CE7 (1): C7M20_00297 (CaH) [QHK09208.1]
CE9 (1): C7M20_03360 (NagA) [QHK12204.1]
CE14 (1): C7M20_02178 (Bshb1_1) [QHK11053.1]
AA10 (1): C7M20_01786 (GbpA) [QHK10662.1]
CBM50 (8): C7M20_01274 [QHK10150.1]; C7M20_01287 (Xlya_1) [QHK10163.1]; C7M20_01248 (CwlA) [QHK10124.1]; C7M20_02234 (EbpS) [QHK11109.1]; C7M20_02646 (SpoviD) [QHK11520.1]; C7M20_01886 (Xlya_2) [QHK10762.1]; C7M20_02618 (SafA) [QHK11492.1]; C7M20_01408 (Ykud_1) [QHK10284.1]
CBM50+CBM50 (2): C7M20_01984 (Yoch_2) [QHK10859.1]; C7M20_00935 (LytE) [QHK09812.1]
CBM50+CBM50+CBM50+CBM50 (1): C7M20_02008 (CwlS) [QHK10883.1]
CBM50+CBM50+CBM50+CBM50+CBM50 (1): C7M20_00930 (LytF) [QHK09807.1]
CBM50+CBM50+GH18 (2): C7M20_03984 (YaaH) [QHK12818.1]; C7M20_01333 (YdhD) [QHK10209.1]

Together, these records describe Bacillus velezensis SRCM102742.